L-methionine biosynthesis via salvage pathway in Kluyvera genomosp. 2

Class: Amino-acid biosynthesis. Proteins placed by automatic annotation (unreviewed entries).

Sub-pathway: S-methyl-5-thio-alpha-D-ribose 1-phosphate from S-methyl-5'-thioadenosine (hydrolase route)
Step 1 of 2: adenosylhomocysteine nucleosidase (EC 3.2.2.9); methylthioadenosine nucleosidase (EC 3.2.2.16). Genes: mtnN (C8256_07860, A0A2T2Y4T6)
  S-methyl-5'-thioadenosine + H2O = 5-(methylsulfanyl)-D-ribose + adenine [RHEA:13617]
  5'-deoxyadenosine + H2O = 5-deoxy-D-ribose + adenine [RHEA:29859]
  S-adenosyl-L-homocysteine + H2O = S-(5-deoxy-D-ribos-5-yl)-L-homocysteine + adenine [RHEA:17805]
